Organism: Mus musculus (translated from human by orthology)
Evidence: text mining, prediction, high-throughput screens or automatic expansion of pathway diagrams; not curated as such by hand

Text-mined or predicted regulation:
- Transcription factors without a cited paper, each regulates transcription of [this gene product]: Ctcf [ENCODE-proximal, PAZAR, DoRothEA confidence D]; Egr1, Ets1, Hnf4a [PAZAR, DoRothEA confidence D]; Rad21 [ENCODE-proximal]

Target: Scrn2
Identifier: Q8VCA8
Protein name: Secernin-2